A KEGG organism pathway
Organism: Aneurinibacillus sp. XH2 (Prokaryotes > Bacteria > Bacilli > Aneurinibacillus)
Genes are placed on KEGG's reference pathway by orthology. The organism may not use every step.

## Interactions and regulation (reference wiring, genes placed by orthology)
  Key: -> activation, -| inhibition, => induced expression, =| repressed expression, --- binding, -+- dissociation, ..> indirect effect, -/- lost interaction, ... state change.
  Orthophosphate is linked to the complex of pstB + ACH33_18035 [pstA] + ACH33_18040 [pstC] + ACH33_18045 [pstS] (relation type not given)
  L-Glutamine is linked to the complex of ACH33_03105 [glnQ] + ACH33_02075 [glnP] + ACH33_06785 [glnH] (relation type not given)
  Lipopolysaccharide is linked to the complex of ACH33_01800 [wzt] + ACH33_01795 [wzm] (relation type not given)
  L-Aspartate/L-Glutamate/L-Glutamine is linked to the complex of ACH33_00800 [peb1A] + ACH33_00805 [peb1B]/ACH33_00810 [peb1B] + ACH33_00795 [peb1C] (relation type not given)
  Bacitracin is linked to the complex of ACH33_17310 [bcrA] + ACH33_17305 [bcrB] (relation type not given)
  Fe3+ is linked to the complex of ACH33_08960 [afuC] + ACH33_08965 [afuB] + ACH33_08955 [afuA] (relation type not given)
  Molybdate is linked to the complex of ACH33_02585 [modC] + ACH33_02580 [modB] + ACH33_02575 [modA] (relation type not given)
  L-Valine/L-Leucine/L-Isoleucine is linked to the complex of livF/ACH33_16245 [livF] + livG + ACH33_14070 [livM]/ACH33_16255 [livM] + ACH33_14075 [livH]/ACH33_16260 [livH] + ACH33_14080 [livK]/ACH33_16265 [livK] (relation type not given)
  D-Methionine is linked to the complex of ACH33_14485 [metN]/ACH33_08215 [metN] + ACH33_14480 [metI]/ACH33_08220 [metI] + ACH33_14475 [metQ]/ACH33_15130 [metQ]/ACH33_09420 [metQ] (relation type not given)
  Oligopeptide is linked to the complex of ACH33_12905 [oppF] + ACH33_12910 [oppD] + ACH33_12915 [oppC] + ACH33_12920 [oppB] + ACH33_12925 [oppA] (relation type not given)
  Zinc cation is linked to the complex of ACH33_16970 [znuC] + ACH33_16965 [znuB] + ACH33_16975 [znuA] (relation type not given)
  AI-2/D-Ribose/D-Xylose is linked to the complex of ACH33_14525 [rbsA] + rbsC + ACH33_14515 [rbsB] (relation type not given)
  Cobalt ion is linked to the complex of ACH33_00210 [cbiQ] + ACH33_00220 [cbiM] + ACH33_00205 [cbiO] + ACH33_00215 [cbiN] (relation type not given)
  Nickel is linked to the complex of ACH33_00210 [cbiQ] + ACH33_00220 [cbiM] + ACH33_00205 [cbiO] (relation type not given)
  Biotin is linked to ACH33_03800 [bioY]/ACH33_12015 [bioY] (relation type not given)
  Biotin is linked to the complex of ACH33_17510 [ecfT]/ACH33_13530 [ecfT]/ACH33_09190 [ecfT] + cbiO + ACH33_03800 [bioY]/ACH33_12015 [bioY] (relation type not given)
  sn-Glycerol 3-phosphate is linked to the complex of ACH33_00730 [ugpC] + ACH33_00740 [ugpE] + ACH33_00735 [ugpA] + ACH33_00745 [ugpB] (relation type not given)

## Genes
  ACH33_02575: molybdenum ABC transporter substrate-binding protein [K02020]
  ACH33_02580: ABC transporter permease [K02018]
  ACH33_02585: ABC transporter [K02017; EC 7.3.2.5]
  ACH33_08955: iron ABC transporter substrate-binding protein [K02012]
  ACH33_08965: phosphonate ABC transporter permease [K02011]
  ACH33_08960: amino acid ABC transporter substrate-binding protein [K02010; EC 7.2.2.7]
  ACH33_14515: D-ribose ABC transporter substrate-binding protein [K10439]
  rbsC (ACH33_14520): ribose ABC transporter permease [K10440]
  ACH33_14525: D-ribose transporter ATP-binding protein [K10441; EC 7.5.2.7]
  ACH33_14530: ribose ABC transporter [K06726; EC 5.4.99.62]
  ACH33_00745: sugar ABC transporter substrate-binding protein [K05813]
  ACH33_00735: ABC transporter permease [K05814]
  ACH33_00740: sugar ABC transporter permease [K05815]
  ACH33_00730: ABC transporter ATP-binding protein [K05816; EC 7.6.2.10]
  ACH33_18045: hypothetical protein [K02040]
  ACH33_18040: phosphate ABC transporter permease [K02037]
  ACH33_18035: phosphate transporter permease PstA [K02038]
  pstB (ACH33_18030): phosphate ABC transporter ATP-binding protein [K02036; EC 7.3.2.1]
  ACH33_06785: hypothetical protein [K10036]
  ACH33_02075: amino acid ABC transporter permease [K10037]
  ACH33_03105: peptide ABC transporter ATP-binding protein [K10038; EC 7.4.2.1]
  ACH33_00800: amino acid ABC transporter substrate-binding protein [K10039]
  ACH33_00805: glutamine ABC transporter permease [K10040]
  ACH33_00810: glutamine ABC transporter permease [K10040]
  ACH33_00795: polar amino acid ABC transporter ATP-binding protein [K10041; EC 7.4.2.1]
  ACH33_14080: ABC transporter substrate-binding protein [K01999]
  ACH33_16265: ethanolamine utilization protein EutJ [K01999]
  ACH33_14075: ABC transporter permease [K01997]
  ACH33_16260: ABC transporter permease [K01997]
  ACH33_14070: branched-chain amino acid ABC transporter permease [K01998]
  ACH33_16255: ABC transporter [K01998]
  livG (ACH33_14065): ABC transporter ATP-binding protein [K01995]
  livG (ACH33_16250): ABC transporter ATP-binding protein [K01995]
  livF (ACH33_14060): ABC transporter ATP-binding protein [K01996]
  ACH33_16245: ABC transporter ATP-binding protein [K01996]
  ACH33_14475: hypothetical protein [K02073]
  ACH33_15130: metal ABC transporter substrate-binding protein [K02073]
  ACH33_09420: hypothetical protein [K02073]
  ACH33_14480: methionine ABC transporter ATP-binding protein [K02072]
  ACH33_08220: metal ABC transporter permease [K02072]
  ACH33_14485: ABC transporter ATP-binding protein [K02071]
  ACH33_08215: methionine ABC transporter ATP-binding protein [K02071]
  ACH33_12925: peptide-binding protein [K15580]
  ACH33_12920: peptide ABC transporter permease [K15581]
  ACH33_12915: diguanylate cyclase [K15582]
  ACH33_12910: peptide ABC transporter ATP-binding protein [K15583]
  ACH33_12905: peptide ABC transporter ATP-binding protein [K10823]
  ACH33_16975: hypothetical protein [K09815]
  ACH33_16965: metal ABC transporter permease [K09816]
  ACH33_16970: zinc ABC transporter ATP-binding protein [K09817; EC 7.2.2.20]
  ACH33_00215: cobalamin biosynthesis protein CbiN [K02009]
  ACH33_00220: cobalamin biosynthesis protein CbiM [K02007]
  ACH33_00210: hypothetical protein [K02008]
  ACH33_00205: cobalt ABC transporter ATP-binding protein [K02006]
  ACH33_03800: hypothetical protein [K03523]
  ACH33_12015: biotin biosynthesis protein BioY [K03523]
  ACH33_17510: cobalt ABC transporter permease [K16785]
  ACH33_13530: hypothetical protein [K16785]
  ACH33_09190: cobalt transporter [K16785]
  cbiO (ACH33_17520): energy-coupling factor transporter ATPase [K16786; EC 7.-.-.-]
  cbiO (ACH33_17515): energy-coupling factor transporter ATPase [K16787; EC 7.-.-.-]
  ACH33_01795: ABC transporter [K09690]
  ACH33_01800: sugar ABC transporter ATP-binding protein [K09691; EC 7.5.2.14]
  ACH33_17305: bacitracin ABC transporter permease [K19310]
  ACH33_17310: bacitracin ABC transporter ATP-binding protein [K19309]
  ACH33_17005: hypothetical protein [K20460]
  ACH33_17000: hypothetical protein [K20461]
  ACH33_17010: bacitracin ABC transporter ATP-binding protein [K20459]
  ACH33_16090: lantibiotic permease [K20491]
  ACH33_16085: lantibiotic ABC transporter permease [K20492]
  ACH33_16095: lantibiotic ABC transporter ATP-binding protein [K20490]
  ACH33_09235: ABC transporter permease [K19341]
  ACH33_09240: ABC transporter ATP-binding protein [K19340]
  ACH33_02185: cell division protein FtsX [K09811]
  ACH33_02180: cell division ATP-binding protein FtsE [K09812]
  ACH33_12095: multidrug ABC transporter permease [K18104; EC 7.6.2.2]
  ACH33_09255: ABC transporter [K19349]

The pathway described above: ABC transporters - Aneurinibacillus sp. XH2
KEGG pathway anx02010
Class: Environmental Information Processing > Membrane transport
